Organism: Homo sapiens

Components:
1. ESR1 (Estrogen receptor, UniProt P03372)
2. PNMT (Phenylethanolamine N-methyltransferase, UniProt P11086)
3. PPP1R14C (Protein phosphatase 1 regulatory subunit 14C, UniProt Q8TAE6)

hu.MAP: huMAP3_11533.1
Evidence: machine learning method evidence used in automatic assertion (ECO:0008004)

Complex: Predicted complex ESR1-PNMT-PPP1R14C
Complex Portal accession: CPX-21796